A KEGG organism pathway
Organism: Desulfobaculum bizertense (Prokaryotes > Bacteria > Thermodesulfobacteriota > Desulfobaculum)
Projected from a reference pathway through KEGG orthologs, so not all of it need apply to this organism.

Reactions
* L-Tyrosine => L-Tyrosyl-tRNA(Tyr). ATP + L-Tyrosine + tRNA(Tyr) <=> AMP + Diphosphate + L-Tyrosyl-tRNA(Tyr) (R02918, EC 6.1.1.1). Catalysed by tyrosyl-tRNA synthetase: tyrS (LWC08_10945).
* L-Arginine => L-Arginyl-tRNA(Arg). ATP + L-Arginine + tRNA(Arg) <=> AMP + Diphosphate + L-Arginyl-tRNA(Arg) (R03646, EC 6.1.1.19). Catalysed by arginyl-tRNA synthetase: argS (LWC08_07320).
* L-Asparagine => L-Asparaginyl-tRNA(Asn). ATP + L-Asparagine + tRNA(Asn) <=> AMP + Diphosphate + L-Asparaginyl-tRNA(Asn) (R03648, EC 6.1.1.22). Catalysed by asparaginyl-tRNA synthetase: asnS (LWC08_12665).
* L-Asparaginyl-tRNA(Asn) => L-Aspartyl-tRNA(Asn). L-Asparaginyl-tRNA(Asn) + L-Glutamate + Orthophosphate + ADP <=> L-Aspartyl-tRNA(Asn) + L-Glutamine + ATP + H2O (R04212, EC 6.3.5.6). Catalysed by aspartyl-tRNA(Asn)/glutamyl-tRNA(Gln) amidotransferase subunit A: gatA (LWC08_07680); aspartyl-tRNA(Asn)/glutamyl-tRNA(Gln) amidotransferase subunit B: gatB (LWC08_05550); aspartyl-tRNA(Asn)/glutamyl-tRNA(Gln) amidotransferase subunit C: gatC (LWC08_07675).
* L-Cysteine => L-Cysteinyl-tRNA(Cys). ATP + L-Cysteine + tRNA(Cys) <=> AMP + Diphosphate + L-Cysteinyl-tRNA(Cys) (R03650, EC 6.1.1.16). Catalysed by cysteinyl-tRNA synthetase: cysS (LWC08_05375).
* L-Glutamine => Glutaminyl-tRNA. ATP + L-Glutamine + tRNA(Gln) <=> AMP + Diphosphate + Glutaminyl-tRNA (R03652, EC 6.1.1.18). Catalysed by glutaminyl-tRNA synthetase: LWC08_10090.
* Glutaminyl-tRNA => L-Glutamyl-tRNA(Gln). Glutaminyl-tRNA + L-Glutamate + Orthophosphate + ADP <=> L-Glutamyl-tRNA(Gln) + L-Glutamine + ATP + H2O (R03905, EC 6.3.5.7). Catalysed by aspartyl-tRNA(Asn)/glutamyl-tRNA(Gln) amidotransferase subunit A: gatA; aspartyl-tRNA(Asn)/glutamyl-tRNA(Gln) amidotransferase subunit B: gatB; aspartyl-tRNA(Asn)/glutamyl-tRNA(Gln) amidotransferase subunit C: gatC.
* Glycine => Glycyl-tRNA(Gly). ATP + Glycine + tRNA(Gly) <=> AMP + Diphosphate + Glycyl-tRNA(Gly) (R03654, EC 6.1.1.14). Catalysed by glycyl-tRNA synthetase alpha chain: glyQ (LWC08_04305); glycyl-tRNA synthetase beta chain: glyS (LWC08_04310).
* L-Histidine => L-Histidyl-tRNA(His). ATP + L-Histidine + tRNA(His) <=> AMP + Diphosphate + L-Histidyl-tRNA(His) (R03655, EC 6.1.1.21). Catalysed by histidyl-tRNA synthetase: hisS (LWC08_12230).
* L-Isoleucine => L-Isoleucyl-tRNA(Ile). ATP + L-Isoleucine + tRNA(Ile) <=> AMP + Diphosphate + L-Isoleucyl-tRNA(Ile) (R03656, EC 6.1.1.5). Catalysed by isoleucyl-tRNA synthetase: ileS (LWC08_04575).
* L-Leucine => L-Leucyl-tRNA. ATP + L-Leucine + tRNA(Leu) <=> AMP + Diphosphate + L-Leucyl-tRNA (R03657, EC 6.1.1.4). Catalysed by leucyl-tRNA synthetase: leuS (LWC08_13215).
* L-Lysine => L-Lysyl-tRNA. ATP + L-Lysine + tRNA(Lys) <=> AMP + Diphosphate + L-Lysyl-tRNA (R03658, EC 6.1.1.6). Catalysed by lysyl-tRNA synthetase, class II: lysS (LWC08_08150).
* L-Methionine => L-Methionyl-tRNA. ATP + L-Methionine + tRNA(Met) <=> AMP + Diphosphate + L-Methionyl-tRNA (R03659, EC 6.1.1.10). Catalysed by methionyl-tRNA synthetase: metG (LWC08_08095).
* L-Methionyl-tRNA + 10-Formyltetrahydrofolate <=> Tetrahydrofolate + N-Formylmethionyl-tRNA (R03940, EC 2.1.2.9). Catalysed by methionyl-tRNA formyltransferase: fmt (LWC08_12245).
* L-Phenylalanine => L-Phenylalanyl-tRNA(Phe). ATP + L-Phenylalanine + tRNA(Phe) <=> AMP + Diphosphate + L-Phenylalanyl-tRNA(Phe) (R03660, EC 6.1.1.20). Catalysed by phenylalanyl-tRNA synthetase alpha chain: pheS (LWC08_12615); phenylalanyl-tRNA synthetase beta chain: pheT (LWC08_11365).
* L-Proline => L-Prolyl-tRNA(Pro). ATP + L-Proline + tRNA(Pro) <=> AMP + Diphosphate + L-Prolyl-tRNA(Pro) (R03661, EC 6.1.1.15). Catalysed by prolyl-tRNA synthetase: LWC08_07370.
* L-Serine => L-Seryl-tRNA(Ser). ATP + L-Serine + tRNA(Ser) <=> AMP + Diphosphate + L-Seryl-tRNA(Ser) (R03662, EC 6.1.1.11). Catalysed by seryl-tRNA synthetase: serS (LWC08_11335).
* L-Threonine => L-Threonyl-tRNA(Thr). ATP + L-Threonine + tRNA(Thr) <=> AMP + Diphosphate + L-Threonyl-tRNA(Thr) (R03663, EC 6.1.1.3). Catalysed by threonyl-tRNA synthetase: thrS (LWC08_12595).
* L-Tryptophan => L-Tryptophanyl-tRNA(Trp). ATP + L-Tryptophan + tRNA(Trp) <=> AMP + Diphosphate + L-Tryptophanyl-tRNA(Trp) (R03664, EC 6.1.1.2). Catalysed by tryptophanyl-tRNA synthetase: trpS (LWC08_08865).
* L-Valine => L-Valyl-tRNA(Val). ATP + L-Valine + tRNA(Val) <=> AMP + Diphosphate + L-Valyl-tRNA(Val) (R03665, EC 6.1.1.9). Catalysed by valyl-tRNA synthetase: LWC08_10455.
* L-Aspartate => L-Aspartyl-tRNA(Asp). tRNA(Asp) + L-Aspartate + ATP <=> L-Aspartyl-tRNA(Asp) + Diphosphate + AMP (R05577, EC 6.1.1.12). Catalysed by aspartyl-tRNA synthetase: aspS (LWC08_12235).
* L-Glutamate => L-Glutamyl-tRNA(Glu). tRNA(Glu) + L-Glutamate + ATP <=> L-Glutamyl-tRNA(Glu) + Diphosphate + AMP (R05578, EC 6.1.1.17). Catalysed by glutamyl-tRNA synthetase: gluQRS (LWC08_09580), gltX (LWC08_13300).
* L-Serine => L-Seryl-tRNA(Sec). ATP + L-Serine + tRNA(Sec) <=> AMP + Diphosphate + L-Seryl-tRNA(Sec) (R08218, EC 6.1.1.11). Catalysed by seryl-tRNA synthetase: serS.
* L-Seryl-tRNA(Sec) => L-Selenocysteinyl-tRNA(Sec). L-Seryl-tRNA(Sec) + Selenophosphoric acid <=> L-Selenocysteinyl-tRNA(Sec) + Orthophosphate (R08219, EC 2.9.1.1). Catalysed by L-seryl-tRNA(Ser) seleniumtransferase: selA (LWC08_09190).

Other genes on the map
* LWC08_10215: tRNA-Ala [K14218]
* LWC08_13395: tRNA-Ala [K14218]
* LWC08_07190: tRNA-Ala [K14218]
* LWC08_09910: tRNA-Ala [K14218]
* LWC08_11410: tRNA-Ala [K14218]
* LWC08_11435: tRNA-Ala [K14218]
* LWC08_12690: tRNA-Ala [K14218]
* LWC08_07380: tRNA-Arg [K14219]
* LWC08_07385: tRNA-Arg [K14219]
* LWC08_07395: tRNA-Arg [K14219]
* LWC08_09180: tRNA-Arg [K14219]
* LWC08_00375: tRNA-Cys [K14222]
* LWC08_11815: tRNA-Glu [K14224]
* LWC08_12370: tRNA-Glu [K14224]
* LWC08_00370: tRNA-Gly [K14225]
* LWC08_00380: tRNA-Gly [K14225]
* LWC08_07985: tRNA-Gly [K14225]
* LWC08_08900: tRNA-His [K14226]
* LWC08_07195: tRNA-Ile [K14227]
* LWC08_09915: tRNA-Ile [K14227]
* LWC08_11415: tRNA-Ile [K14227]
* LWC08_11440: tRNA-Ile [K14227]
* LWC08_12685: tRNA-Ile [K14227]
* LWC08_09585: tRNA-Leu [K14228]
* LWC08_11760: tRNA-Leu [K14228]
* LWC08_11870: tRNA-Leu [K14228]
* LWC08_11340: tRNA-Lys [K14229]
* LWC08_13500: tRNA-Met [K14230]
* LWC08_13505: tRNA-Met [K14230]
* LWC08_13510: tRNA-Met [K14230]
* LWC08_04675: tRNA-Met [K14230]
* LWC08_11535: tRNA-Phe [K14231]
* LWC08_12760: tRNA-Pro [K14232]
* LWC08_08255: tRNA-Pro [K14232]
* LWC08_12755: tRNA-Thr [K14234]
* LWC08_07980: tRNA-Thr [K14234]
* LWC08_07995: tRNA-Thr [K14234]
* LWC08_07965: tRNA-Trp [K14235]
* LWC08_08235: tRNA-Trp [K14235]
* LWC08_00320: tRNA-Tyr [K14236]
* LWC08_07990: tRNA-Tyr [K14236]
* LWC08_06750: tRNA-Val [K14237]

This pathway is Aminoacyl-tRNA biosynthesis - Desulfobaculum bizertense.
KEGG pathway pbiz00970
Class: Genetic Information Processing > Translation
